Pathway: Thiamine metabolism - Histoplasma mississippiense
KEGG pathway aje00730
Organism: Histoplasma mississippiense (Eukaryotes > Fungi > Ascomycetes > Eurotiomycetes)
The steps and any description are KEGG's general ones. This genome's genes are matched to them by orthology.
Class: Metabolism > Metabolism of cofactors and vitamins

[Thiamine biosynthesis, pyridoxal-5P => TMP/thiamine/TPP (module M00898, complete in this genome)]
1) Glycine + NAD+ => ADP-5-ethyl-4-methylthiazole-2-carboxylate. NAD+ + Glycine + [Protein]-L-cysteine <=> ADP-5-ethyl-4-methylthiazole-2-carboxylate + Nicotinamide + [Protein]-dehydroalanine + 3 H2O (R10685, EC 2.4.2.60). Catalysed by cysteine-dependent adenosine diphosphate thiazole synthase: HCAG_05915.
2) ADP-5-ethyl-4-methylthiazole-2-carboxylate => 2-(2-Carboxy-4-methylthiazol-5-yl)ethyl phosphate. Reaction R10711. No gene is listed for this step.
3) New starting compound: Pyridoxal phosphate => 4-Amino-2-methyl-5-(phosphooxymethyl)pyrimidine. Pyridoxal phosphate + L-Histidine <=> 4-Amino-2-methyl-5-(phosphooxymethyl)pyrimidine (R10686). Catalysed by pyrimidine precursor biosynthesis enzyme: HCAG_03261.
4) 4-Amino-2-methyl-5-(phosphooxymethyl)pyrimidine => 4-Amino-5-hydroxymethyl-2-methylpyrimidine diphosphate. ATP + 4-Amino-2-methyl-5-(phosphooxymethyl)pyrimidine <=> ADP + 4-Amino-5-hydroxymethyl-2-methylpyrimidine diphosphate (R04509, EC 2.7.4.7). Catalysed by hydroxymethylpyrimidine/phosphomethylpyrimidine kinase / thiaminase: HCAG_08708.
5) 4-Amino-5-hydroxymethyl-2-methylpyrimidine diphosphate + 2-(2-Carboxy-4-methylthiazol-5-yl)ethyl phosphate => Thiamin monophosphate. 4-Amino-5-hydroxymethyl-2-methylpyrimidine diphosphate + 2-(2-Carboxy-4-methylthiazol-5-yl)ethyl phosphate <=> Thiamin monophosphate + Diphosphate + CO2 (R10712, EC 2.5.1.3). Catalysed by thiamine-phosphate diphosphorylase / hydroxyethylthiazole kinase: HCAG_07304.
6) Thiamin monophosphate => Thiamine. Thiamin monophosphate + H2O <=> Thiamine + Orthophosphate (R02135, EC 3.1.3.1, 3.1.3.2). Catalysed by alkaline phosphatase: HCAG_04549; acid phosphatase: HCAG_02189; low molecular weight phosphotyrosine protein phosphatase: HCAG_08843.
7) Thiamine => Thiamin diphosphate. ATP + Thiamine <=> AMP + Thiamin diphosphate (R00619, EC 2.7.6.2). Catalysed by thiamine pyrophosphokinase: HCAG_03837.

[Further reactions]
5-(2-Hydroxyethyl)-4-methylthiazole => 4-Methyl-5-(2-phosphooxyethyl)thiazole. ATP + 5-(2-Hydroxyethyl)-4-methylthiazole <=> ADP + 4-Methyl-5-(2-phosphooxyethyl)thiazole (R04448, EC 2.7.1.50). Catalysed by thiamine-phosphate diphosphorylase / hydroxyethylthiazole kinase: HCAG_07304.
4-Amino-5-hydroxymethyl-2-methylpyrimidine => 4-Amino-2-methyl-5-(phosphooxymethyl)pyrimidine. ATP + 4-Amino-5-hydroxymethyl-2-methylpyrimidine <=> ADP + 4-Amino-2-methyl-5-(phosphooxymethyl)pyrimidine (R03471, EC 2.7.1.49). Catalysed by hydroxymethylpyrimidine/phosphomethylpyrimidine kinase / thiaminase: HCAG_08708.
4-Amino-5-hydroxymethyl-2-methylpyrimidine diphosphate + 4-Methyl-5-(2-phosphooxyethyl)thiazole => Thiamin monophosphate. 4-Amino-5-hydroxymethyl-2-methylpyrimidine diphosphate + 4-Methyl-5-(2-phosphooxyethyl)thiazole <=> Diphosphate + Thiamin monophosphate (R03223, EC 2.5.1.3). Catalysed by thiamine-phosphate diphosphorylase / hydroxyethylthiazole kinase: HCAG_07304.
Thiamin diphosphate => Thiamin triphosphate. Thiamin diphosphate + ADP <=> Thiamin triphosphate + AMP (R11319, EC 2.7.4.3). Catalysed by adenylate kinase: HCAG_09104.
Thiamine => 4-Amino-5-hydroxymethyl-2-methylpyrimidine + 5-(2-Hydroxyethyl)-4-methylthiazole. Thiamine + H2O <=> 4-Amino-5-hydroxymethyl-2-methylpyrimidine + 5-(2-Hydroxyethyl)-4-methylthiazole + H+ (R02133, EC 3.5.99.2). Catalysed by hydroxymethylpyrimidine/phosphomethylpyrimidine kinase / thiaminase: HCAG_08708.
4-Amino-5-aminomethyl-2-methylpyrimidine => 4-Amino-5-hydroxymethyl-2-methylpyrimidine. 4-Amino-5-aminomethyl-2-methylpyrimidine + H2O <=> 4-Amino-5-hydroxymethyl-2-methylpyrimidine + Ammonia (R09993, EC 3.5.99.2). Catalysed by hydroxymethylpyrimidine/phosphomethylpyrimidine kinase / thiaminase: HCAG_08708.
[Enzyme]-cysteine + L-Cysteine => [Enzyme]-S-sulfanylcysteine. [Enzyme]-cysteine + L-Cysteine <=> [Enzyme]-S-sulfanylcysteine + L-Alanine (R07460, EC 2.8.1.7). Catalysed by cysteine desulfurase: HCAG_01147.

[Compounds on the reference map, across all species]
NAD+; Pyridoxal phosphate; Pyruvate; Glycine; Thiamin diphosphate; L-Tyrosine; L-Cysteine; D-Glyceraldehyde 3-phosphate; Thiamine; Thiamin monophosphate; 4-Amino-5-hydroxymethyl-2-methylpyrimidine; Thiamine acetic acid; Thiamin triphosphate; Aminoimidazole ribotide; 5-(2-Hydroxyethyl)-4-methylthiazole; 4-Methyl-5-(2-phosphooxyethyl)thiazole; 4-Amino-2-methyl-5-(phosphooxymethyl)pyrimidine; 4-Amino-5-hydroxymethyl-2-methylpyrimidine diphosphate; Thiamine aldehyde; 1-Deoxy-D-xylulose 5-phosphate; Iminoglycine; Sulfur-carrier protein; [Enzyme]-cysteine; [Enzyme]-S-sulfanylcysteine; Adenylyl-[sulfur-carrier protein]; Thiocarboxy-[sulfur-carrier protein]; N-Formyl-4-amino-5-aminomethyl-2-methylpyrimidine; 2-[(2R,5Z)-2-Carboxy-4-methylthiazol-5(2H)-ylidene]ethyl phosphate; 2-(2-Carboxy-4-methylthiazol-5-yl)ethyl phosphate; 4-Amino-5-aminomethyl-2-methylpyrimidine; ADP-5-ethyl-4-methylthiazole-2-carboxylate

[Modules complete in this genome]
Thiamine biosynthesis, pyridoxal-5P => TMP/thiamine/TPP (M00898)

[Related pathways]
Glycolysis / Gluconeogenesis; Purine metabolism; Glycine, serine and threonine metabolism; Cysteine and methionine metabolism; Phenylalanine, tyrosine and tryptophan biosynthesis; Vitamin B6 metabolism
